Organism: Acetanaerobacterium elongatum. Proteins placed by automatic annotation (unreviewed entries).

Member: phenylacetate--CoA ligase (EC 6.2.1.30). Genes: SAMN05192585_1076 (A0A1G9WV81), SAMN05192585_1079 (A0A1G9WVK9)
  2-phenylacetate + ATP + CoA = phenylacetyl-CoA + AMP + diphosphate [RHEA:20956]

Pathway: phenylacetate degradation (aromatic compound metabolism) in Acetanaerobacterium elongatum.
